CTP biosynthesis via de novo pathway in Symbiodinium microadriaticum

Class: Pyrimidine metabolism. Proteins placed by automatic annotation (unreviewed entries).

Sub-pathway: CTP from UDP
Step 2 of 2: CTP synthase (glutamine hydrolyzing) (EC 6.3.4.2). Genes: ctps (AK812_SmicGene29230, A0A1Q9D2F9)
  UTP + L-glutamine + ATP + H2O = CTP + L-glutamate + ADP + phosphate + 2 H(+) [RHEA:26426]
